Oxidative phosphorylation in Thiosulfatimonas sediminis

Class: Energy metabolism. Proteins placed by automatic annotation (unreviewed entries).

Member: cytochrome-c oxidase (EC 7.1.1.9). Genes: THMIRHAS_01930 (A0A6F8PS54)
  4 Fe(II)-[cytochrome c] + O2 + 8 H(+)(in) = 4 Fe(III)-[cytochrome c] + 2 H2O + 4 H(+)(out) [RHEA:11436]
Other members. Genes: ccoP (THMIRHAS_01960, A0A6F8PRR8)
